Pentose and glucuronate interconversions - Gloeobacter morelensis
KEGG pathway gml00040
Organism: Gloeobacter morelensis (Prokaryotes > Bacteria > Cyanobacteriota > Gloeobacter)
Projected from a reference pathway through KEGG orthologs, so not all of it need apply to this organism.
Class: Metabolism > Carbohydrate metabolism

Reactions
UDP-glucose <=> UDP-glucuronate. UDP-glucose + H2O + 2 NAD+ <=> UDP-glucuronate + 2 NADH + 2 H+ (R00286, EC 1.1.1.22). Catalysed by UDPglucose 6-dehydrogenase: ISF26_10400, ISF26_10885, ISF26_18080, ISF26_18385.
Xylitol <=> D-Xylulose. Xylitol + NAD+ <=> D-Xylulose + NADH + H+ (R01896, EC 1.1.1.14). Catalysed by L-iditol 2-dehydrogenase: ISF26_06685, ISF26_17930.
2,5-Dioxopentanoate => 2-Oxoglutarate. 2,5-Dioxopentanoate + NAD+ + H2O <=> 2-Oxoglutarate + NADH + H+ (R11768, EC 1.2.1.-). Catalysed by alpha-ketoglutaric semialdehyde dehydrogenase: ISF26_21835.
D-Ribulose 5-phosphate <=> D-Xylulose 5-phosphate (R01529, EC 5.1.3.1). Catalysed by ribulose-phosphate 3-epimerase: ISF26_07675.
D-Ribulose <=> D-Ribulose 5-phosphate. ATP + D-Ribulose <=> ADP + D-Ribulose 5-phosphate (R01526, EC 2.7.1.47). Catalysed by D-ribulokinase: ISF26_03660.
